Hypoxylon sp. NC1633 v2.0 (HyNC1633_2)
======================================

Carbohydrate-active enzymes of this genome, by CAZy family (JGI protein ids).
Taxonomy ID: 2663366
Lineage: cellular organisms; Eukaryota; Opisthokonta; Fungi; Dikarya; Ascomycota; saccharomyceta; Pezizomycotina; leotiomyceta; sordariomyceta; Sordariomycetes; Xylariomycetidae; Xylariales; Hypoxylaceae; Hypoxylon; unclassified Hypoxylon
PMID: 34797921
Glycoside Hydrolases (GH) in 234 proteins; GlycosylTransferases (GT) in 90 proteins; Polysaccharide Lyases (PL) in 11 proteins; Carbohydrate Esterases (CE) in 23 proteins; Auxiliary Activitys (AA) in 89 proteins; Carbohydrate-Binding Modules (CBM) in 35 proteins

GH1 (1): 471735
GH2 (9): 655184; 153310; 639705; 498724; 586937; 611188; 242307; 247587; 628354
GH3 (16): 644955; 629170; 612836; 247674; 628097; 607065; 633810; 649696; 618925; 645297; 640898; 630648; 330173; 243681; 641998; 551721
GH5 (15): 644858; 275313; 632194; 333808; 635652; 361387; 628811; 434028; 31139; 589920; 35413; 642627; 553483; 605176; 409456
GH6 (1): 592784
GH7 (5): 631896; 617304; 648575; 611334; 636247
GH10 (1): 632033
GH11 (2): 427945; 189074
GH13 (2): 610639; 304979
GH13+GH133 (1): 586733
GH15 (1): 151258
GH15+CBM20 (1): 33841
GH16 (15): 78579; 635590; 629066; 379675; 379374; 467342; 619101; 281983; 260298; 348932; 497818; 629106; 470439; 643780; 520040
GH17 (7): 278597; 566816; 612976; 623368; 217387; 606715; 268467
GH18 (14): 409647; 275907; 646773; 552919; 629863; 429474; 212524; 311770; 598362; 322179; 632152; 429641; 618268; 386498
GH18+CBM1 (1): 39446
GH18+CBM18 (1): 99144
GH20 (2): 260843; 591033
GH25 (1): 416828
GH27 (1): 595289
GH27+CBMnc (1): 115754
GH28 (2): 77339; 470324
GH29 (2): 420057; 247719
GH30 (4): 426493; 632361; 535581; 648267
GH31 (5): 511459; 607070; 636974; 81805; 629961
GH35 (3): 608191; 540730; 642468
GH36 (2): 321966; 633224
GH37 (2): 609941; 544767
GH38 (1): 586267
GH43 (11): 639502; 646593; 108252; 644156; 299434; 560004; 640722; 645211; 636155; 613483; 623088
GH43+CBM35 (3): 628862; 649059; 608995
GH43+CBM66 (1): 633338
GH43+CBM91 (1): 196777
GH43+CBMnc (1): 587758
GH45 (1): 615367
GH47 (10): 637969; 450468; 600070; 631090; 324216; 646787; 643040; 408552; 618558; 355310
GH51 (1): 627570
GH53 (1): 268452
GH55 (7): 560090; 353630; 642572; 581326; 645149; 583570; 609101
GH62 (1): 454092
GH63 (1): 73148
GH64 (3): 622206; 192584; 480382
GH67 (1): 407043
GH71 (2): 425283; 102964
GH72 (4): 634972; 21367; 188775; 17717
GH72+CBM43 (2): 633234; 587621
GH74 (1): 648798
GH75 (2): 632398; 372930
GH76 (10): 143679; 608472; 621769; 91711; 78691; 629533; 344153; 637114; 509272; 408759
GH78 (4): 648400; 651655; 533059; 37445
GH79 (3): 634120; 636513; 401419
GH81 (1): 361931
GH92 (6): 643369; 89786; 652626; 626538; 632202; 515539
GH93 (3): 644600; 619913; 209281
GH94 (1): 348433
GH105 (3): 639995; 378747; 632184
GH115 (1): 633574
GH125 (3): 603737; 651717; 590357
GH127 (1): 543259
GH128 (3): 581485; 626675; 534574
GH131 (1): 642198
GH132 (2): 89361; 642185
GH142 (1): 621068
GH146+GH146 (1): 494450
GH152 (1): 213663
GH154 (1): 638988
GHnc (8): 581953; 203802; 620533; 69969; 647932; 498123; 651376; 518131
GT1 (8): 29029; 422511; 99046; 640809; 627504; 593058; 612810; 468851
GT2 (12): 633497; 143073; 146487; 631130; 640139; 570423; 633057; 653009; 594731; 595969; 280755; 600500
GT3 (1): 638622
GT4 (5): 439811; 610230; 645177; 583124; 634331
GT8 (4): 632862; 633039; 582961; 411015
GT15 (6): 620385; 622500; 149423; 648760; 42927; 618788
GT17 (1): 234924
GT20 (3): 628885; 433184; 410513
GT21 (1): 615449
GT22 (4): 601798; 626508; 259009; 289716
GT24 (1): 489019
GT31 (3): 642657; 627443; 89531
GT32 (2): 629894; 614759
GT33 (1): 629877
GT34 (2): 581999; 282075
GT35 (1): 633729
GT39 (3): 634766; 635888; 124447
GT41 (1): 624317
GT48 (1): 644796
GT50 (1): 610785
GT57 (2): 591978; 640261
GT58 (1): 602292
GT59 (1): 625473
GT62 (4): 122213; 635981; 603939; 517830
GT66 (1): 641626
GT69 (3): 625697; 525285; 640936
GT76 (1): 586961
GT90 (4): 535622; 181225; 451092; 619715
GT139 (1): 460677
GTnc (11): 634521; 612938; 555521; 544449; 504910; 631818; 653946; 618170; 227864; 615001; 462940
PL1 (1): 647243
PL3 (1): 219548
PL4 (5): 636575; 649184; 634217; 562704; 425191
PL20 (2): 642458; 473098
PL26 (1): 638753
PL42 (1): 100651
CE1 (4): 208211; 220871; 608720; 505036
CE3 (2): 633388; 146443
CE4 (3): 385997; 636877; 633259
CE5 (4): 501694; 642341; 585528; 636748
CE8 (1): 367525
CE9 (1): 198485
CE12 (2): 589759; 129701
CE15 (2): 633510; 638662
CE16 (1): 636412
CEnc (1): 647750
AA1 (9): 628481; 407571; 637799; 632755; 582209; 582455; 405376; 226924; 340093
AA2 (3): 281773; 628410; 640273
AA3 (30): 612779; 225084; 251972; 632492; 623519; 210961; 630428; 618920; 648988; 601751; 627042; 647662; 409520; 225062; 633282; 532471; 645756; 617496; 184961; 631596; 151089; 580288; 238765; 82011; 631370; 369309; 475762; 633773; 632574; 40087
AA4 (3): 631498; 643991; 630388
AA5 (1): 147393
AA6 (1): 598337
AA7 (2): 636677; 460272
AA8 (3): 424085; 589511; 628744
AA8+AA3 (1): 654226
AA8+AA3+CBM1 (1): 639629
AA9 (20): 587268; 462771; 116260; 506476; 185294; 627675; 651972; 629283; 110061; 653316; 621261; 598120; 421582; 535128; 432574; 626734; 625736; 268429; 628371; 447266
AA9+CBM1 (4): 642950; 641388; 645257; 632394
AA11 (4): 636246; 2469; 585361; 44134
AA12 (3): 628755; 633072; 443322
AA13+CBM20 (1): 631456
AA16 (1): 292178
CBM1+GH5 (1): 321002
CBM1+GH6 (1): 397150
CBM18+CBM18+CBM18+CE4 (1): 641599
CBM18+CBM18+GH18 (1): 630298
CBM18+CE4+CBM18+CBM18 (1): 473491
CBM18+GH16 (1): 304045
CBM18+GH18 (1): 655146
CBM21 (1): 653234
CBM48+GH13 (1): 208127
CBM50 (2): 630518; 330685
CBM50+CBM50 (2): 637326; 337676
CBM50+CBM50+CBM50 (1): 651976
CBM52 (1): 436462
CBMnc (2): 625932; 43938